Protein lipoylation via endogenous pathway in Papio anubis

Class: Protein modification. Proteins placed by automatic annotation (unreviewed entries).

Sub-pathway: protein N(6)-(lipoyl)lysine from octanoyl-[acyl-carrier-protein]
Step 1 of 2: lipoyl(octanoyl) transferase (EC 2.3.1.181). Genes: ENSPANG00000045204.1 (A0A096MRK8)
  octanoyl-[ACP] + L-lysyl-[protein] = N(6)-octanoyl-L-lysyl-[protein] + holo-[ACP] + H(+) [RHEA:17665]
Step 2 of 2: lipoyl synthase (EC 2.8.1.8). Genes: LIAS (A0A096NEY9)
  [[Fe-S] cluster scaffold protein carrying a second [4Fe-4S](2+) cluster] + N(6)-octanoyl-L-lysyl-[protein] + 2 oxidized [2Fe-2S]-[ferredoxin] + 2 S-adenosyl-L-methionine + 4 H(+) = [[Fe-S] cluster scaffold protein] + N(6)-[(R)-dihydrolipoyl]-L-lysyl-[protein] + 4 Fe(3+) + 2 hydrogen sulfide + 2 5'-deoxyadenosine + 2 L-methionine + 2 reduced [2Fe-2S]-[ferredoxin] [RHEA:16585]
